Riboflavin/FAD biosynthesis in Neorickettsia sennetsu Miyayama

Genome GCF_000013165.1 (Alphaproteobacteria); 7 of 12 orthologous groups present.

- ribA, GTP cyclohydrolase II (COG0807; EC 3.5.4.25): NSE_RS03025 (WP_011452127.1, 353 aa)
- RibD1, Diaminohydroxyphosphoribosylaminopyrimidine deaminase (COG0117; EC 3.5.4.26): NSE_RS02020 (WP_011451889.1, 372 aa)
- RibD2, 5-amino-6-(5-phosphoribosylamino)uracil reductase (COG1985; EC 1.1.1.193): NSE_RS02020 (WP_011451889.1, 372 aa)
- RibB, 3,4-dihydroxy-2-butanone 4-phosphate synthase (COG0108; EC 4.1.99.12): NSE_RS02635 (WP_011452033.1, 210 aa)
- RibE, 6,7-dimethyl-8-ribityllumazine synthase (COG0054; EC 2.5.1.78): NSE_RS01630 (WP_011451794.1, 149 aa)
- RibC, Riboflavin synthase (COG0307; EC 2.5.1.9): NSE_RS03480 (WP_227028946.1, 205 aa)
- RibF1, FAD synthase (COG0196; EC 2.7.7.2): NSE_RS00170 (WP_011451448.1, 303 aa)
Not found in this genome: gch3 (COG2429), ArfB (COG1402), RibCA (COG1731), RifK (COG1339), RibL (COG0615)
